RNA processing > mRNA silencing > miRNA pathway > pri-miRNA recruitment factor (STV1)
Marchantia polymorpha, MapMan bin assignment (PLAZA 5.0)

Identifier: 16.9.2.3
Parent bin: RNA processing > mRNA silencing > miRNA pathway

Genes assigned to this bin (2):
- Mapoly0055s0009
- Mapoly0084s0003
